Hexose metabolism in Lunatimonas lonarensis

Class: Carbohydrate metabolism. Proteins placed by automatic annotation (unreviewed entries).

Member: aldose 1-epimerase (EC 5.1.3.3). Genes: ADIS_2907 (R7ZQU8)
  alpha-D-glucose = beta-D-glucose [RHEA:10264]
